Pyridoxine 5'-phosphate biosynthesis in Marinomonas piezotolerans

Class: Cofactor biosynthesis. Proteins placed by automatic annotation (unreviewed entries).

Sub-pathway: pyridoxine 5'-phosphate from D-erythrose 4-phosphate
Step 2 of 5: 4-phosphoerythronate dehydrogenase (EC 1.1.1.290). Genes: pdxB (DN730_02535, A0A370UDT2)
  4-phospho-D-erythronate + NAD(+) = (R)-3-hydroxy-2-oxo-4-phosphooxybutanoate + NADH + H(+) [RHEA:18829]
Step 3 of 5: phosphoserine transaminase (EC 2.6.1.52). Genes: serC (DN730_11855, A0A370U7V1)
  4-(phosphooxy)-L-threonine + 2-oxoglutarate = (R)-3-hydroxy-2-oxo-4-phosphooxybutanoate + L-glutamate [RHEA:16573]
  O-phospho-L-serine + 2-oxoglutarate = 3-phosphooxypyruvate + L-glutamate [RHEA:14329]
Step 4 of 5: 4-hydroxythreonine-4-phosphate dehydrogenase (EC 1.1.1.262). Genes: pdxA (DN730_08510, A0A370UAI4)
  4-(phosphooxy)-L-threonine + NAD(+) = 3-amino-2-oxopropyl phosphate + CO2 + NADH [RHEA:32275]
Step 5 of 5: pyridoxine 5'-phosphate synthase (EC 2.6.99.2). Genes: pdxJ (DN730_11720, A0A370U7S9)
  3-amino-2-oxopropyl phosphate + 1-deoxy-D-xylulose 5-phosphate = pyridoxine 5'-phosphate + phosphate + 2 H2O + H(+) [RHEA:15265]
